EMBL GEMs Tistlia consotensis USBA 355: NAD Metabolism
Organism: Tistlia consotensis USBA 355
4 reactions and 3 genes.
The model file names no subsystems; reactions are grouped by the subsystem or pathway that their identifiers have in BiGG, VMH, KEGG or MetaCyc, so a group may be only a fragment of its pathway.

reaction | equation | compartment | EC | gene rule | PMID
Nicotinate-mononucleotide adenylyltransferase | ATP + Deamino-NAD+ + L-Glutamine + H2O -> AMP + L-Glutamate + H+ + NAD+ + Diphosphate | cytosol | 6.3.5.1 | WP_085127386.1 | -
Nicotinamide ribonucleotide phosphohydrolase | H2O + NMN -> Phosphate + N Ribosylnicotinamide C11H15N2O5 | cytosol | 3.1.3.5 | WP_085120538.1 or WP_085124577.1 | -
Nicotinate D-ribonucleotide synthase (ATP) | ATP + Nicotinate D-ribonucleoside -> ADP + H+ + Nicotinate D-ribonucleotide | cytosol | 2.7.1.173 | WP_085120538.1 | -
5'-nucleotidase | H2O + Nicotinate D-ribonucleotide -> Phosphate + Nicotinate D-ribonucleoside | cytosol | 3.1.3.5 | WP_085124577.1 | -

Genes: WP_085127386.1, WP_085120538.1, WP_085124577.1